A KEGG organism pathway
Organism: Nicotiana attenuata (coyote tobacco) (Eukaryotes > Plants > Eudicots > Nightshade family)
The steps and any description are KEGG's general ones. This genome's genes are matched to them by orthology.

Reaction sequence 1:
1. D-Mannose => D-Mannose 6-phosphate. ATP + D-Mannose <=> ADP + D-Mannose 6-phosphate (R01326, EC 2.7.1.1). Catalysed by hexokinase: 109234280, 109241760, 109217105, 109223998, 109210780, 109212980.
2. D-Mannose 6-phosphate <=> D-Mannose 1-phosphate (R01818, EC 5.4.2.8). Catalysed by phosphomannomutase: 109214808, 109218490.
3. D-Mannose 1-phosphate => GDP-mannose. GTP + D-Mannose 1-phosphate <=> Diphosphate + GDP-mannose (R00885, EC 2.7.7.13). Catalysed by mannose-1-phosphate guanylyltransferase: 109227518, 109231009, 109238571, 109229466, 109236531.

Reaction sequence 2:
1. GDP-mannose => GDP-4-dehydro-6-deoxy-D-mannose. GDP-mannose <=> GDP-4-dehydro-6-deoxy-D-mannose + H2O (R00888, EC 4.2.1.47). Catalysed by GDPmannose 4,6-dehydratase: 109213378, 109212848.
2. GDP-4-dehydro-6-deoxy-D-mannose => GDP-L-fucose. GDP-L-fucose + NADP+ <=> GDP-4-dehydro-6-deoxy-D-mannose + NADPH + H+ (R05692, EC 1.1.1.271). Catalysed by GDP-L-fucose synthase: 109234537.

Further reactions:
* D-Fructose 6-phosphate <=> D-Mannose 6-phosphate. D-Mannose 6-phosphate <=> D-Fructose 6-phosphate (R00772, EC 5.3.1.8). Catalysed by mannose-6-phosphate isomerase: 109224778, 109228597, 109239584.
* D-Fructose => D-Fructose 6-phosphate. ATP + D-Fructose <=> ADP + D-Fructose 6-phosphate (R00760, EC 2.7.1.1, 2.7.1.4). Catalysed by hexokinase: 109234280, 109241760, 109217105, 109223998, 109210780, 109212980; fructokinase: 109237608, 109206793, 109231986, 109218287, 109209744, 109208885.
* D-Fructose 6-phosphate => D-Fructose 1,6-bisphosphate. ATP + D-Fructose 6-phosphate <=> ADP + D-Fructose 1,6-bisphosphate (R00756, EC 2.7.1.11). Catalysed by 6-phosphofructokinase 1: 109230946, 109240776, 109220536, 109205342, 109231367, 109206617.
* D-Fructose 1,6-bisphosphate => D-Fructose 6-phosphate. D-Fructose 1,6-bisphosphate + H2O <=> D-Fructose 6-phosphate + Orthophosphate (R00762, EC 3.1.3.11). Catalysed by fructose-1,6-bisphosphatase I: 109211350, 109226034, 109242576, 109223181, 109233374, 109205522.
* D-Fructose 6-phosphate <=> D-Fructose 1,6-bisphosphate. Diphosphate + D-Fructose 6-phosphate <=> Orthophosphate + D-Fructose 1,6-bisphosphate (R00764, EC 2.7.1.90). Catalysed by diphosphate-dependent phosphofructokinase: 109205568, 109228694, 109230965, 109241466.
* D-Fructose 1,6-bisphosphate <=> D-Glyceraldehyde 3-phosphate. D-Fructose 1,6-bisphosphate <=> Glycerone phosphate + D-Glyceraldehyde 3-phosphate (R01068, EC 4.1.2.13). Catalysed by fructose-bisphosphate aldolase, class I: 109209404, 109242954, 109223866, 109235211, 109233418, 109214073, 109228887, 109216551.
* D-Glyceraldehyde 3-phosphate <=> Glycerone phosphate (R01015, EC 5.3.1.1). Catalysed by triosephosphate isomerase (TIM): 109213545, 109216060, 109242724, 109206423.
* beta-D-Fructose 2,6-bisphosphate => D-Fructose 6-phosphate. beta-D-Fructose 2,6-bisphosphate + H2O <=> D-Fructose 6-phosphate + Orthophosphate (R00763, EC 3.1.3.46). Catalysed by 6-phosphofructo-2-kinase / fructose-2,6-biphosphatase 3: 109230007, 109214101.
* D-Fructose 1-phosphate <=> Glycerone phosphate + D-Glyceraldehyde (R02568, EC 4.1.2.13). Catalysed by fructose-bisphosphate aldolase, class I: 109209404, 109242954, 109223866, 109235211, 109233418, 109214073, 109228887, 109216551.
* beta-D-Fructose 2,6-bisphosphate => beta-D-Fructose 6-phosphate. beta-D-Fructose 2,6-bisphosphate + H2O <=> beta-D-Fructose 6-phosphate + Orthophosphate (R02731, EC 3.1.3.46). Catalysed by 6-phosphofructo-2-kinase / fructose-2,6-biphosphatase 3: 109230007, 109214101.
* 1,4-beta-D-Mannan => D-Mannose. 1,4-beta-D-Mannan + (n-1) H2O <=> n D-Mannose (R01332, EC 3.2.1.78). Catalysed by mannan endo-1,4-beta-mannosidase: 109228347, 109227580, 109238054, 109239134, 109222767, 109230879, 109205695, 109205696, 109222545, 109228042, 109218272, 109237015, 109217513, 109233426, 109222173, 109219787.
* ADP-mannose => D-Mannose 1-phosphate. ADP-mannose + H2O <=> AMP + D-Mannose 1-phosphate (R02677, EC 3.6.1.21). Catalysed by ADP-sugar diphosphatase: 109219938.
* D-Sorbitol <=> D-Fructose. D-Sorbitol + NAD+ <=> D-Fructose + NADH + H+ (R00875, EC 1.1.1.14). Catalysed by L-iditol 2-dehydrogenase: 109213745, 109225796.
* alpha-D-Glucose <=> D-Fructose (R00878, EC 5.3.1.5). Catalysed by xylose isomerase: 109234621.

Compounds on the reference map, across all species:
D-Fructose 6-phosphate; D-Fructose; GDP-mannose; Glycerone phosphate; D-Glyceraldehyde 3-phosphate; D-Mannose; (S)-Lactate; L-Sorbose; alpha-D-Glucose; D-Mannose 6-phosphate; GDP-L-fucose; D-Fructose 1,6-bisphosphate; Mannitol; (S)-Lactaldehyde; Mannan; L-Rhamnose; D-Glyceraldehyde; D-Mannose 1-phosphate; D-Mannitol 1-phosphate; beta-D-Fructose 2,6-bisphosphate; D-Sorbitol; L-Rhamnulose; GDP-D-mannuronate; L-Fucose; D-Fructose 1-phosphate; Sorbitol 6-phosphate; L-Fuculose 1-phosphate; L-Rhamnulose 1-phosphate; GDP-4-dehydro-6-deoxy-D-mannose; Fructan; D-Allose; L-Fuconate; L-Fuculose; (Alginate)n; L-Rhamnonate; L-Rhamnofuranose; 1,4-beta-D-Mannan; Sorbose 1-phosphate; D-Allose 6-phosphate; GDP-6-deoxy-D-talose; L-Fucose 1-phosphate; L-Rhamnono-1,4-lactone; GDP-6-deoxy-D-mannose; beta-D-Fructose 2-phosphate; 2-Dehydro-3-deoxy-L-fuconate; 2-Dehydro-3-deoxy-L-rhamnonate; (beta-D-Mannuronate)n; Oligouronide with 4-deoxy-alpha-L-erythro-hex-4-enopyranuronosyl group; ADP-mannose; 2-(alpha-D-Mannosyl)-3-phosphoglycerate; 2-O-(alpha-D-Mannosyl)-D-glycerate; L-Fucono-1,5-lactone; D-Allulose 6-phosphate; 2,4-Diketo-3-deoxy-L-fuconate; beta-L-Fucopyranose

Name of this pathway: Fructose and mannose metabolism - Nicotiana attenuata (coyote tobacco)
KEGG pathway nau00051
Class: Metabolism > Carbohydrate metabolism

Modules complete in this genome:
* Ascorbate biosynthesis, plants, fructose-6P => ascorbate (M00114)
* GDP-L-Fuc biosynthesis, GDP-Man => GDP-L-Fuc (M01016)
* GDP-Man biosynthesis, Man => GDP-Man (M01015)
* GDP-Man biosynthesis, Fru-6P => GDP-Man (M01000)

Related pathways:
* Glycolysis / Gluconeogenesis; Galactose metabolism; Ascorbate and aldarate metabolism; N-Glycan biosynthesis; Amino sugar and nucleotide sugar metabolism; Pyruvate metabolism
